DNA damage response > nucleotide excision repair (NER) > transcription-coupled nucleotide excision repair (TC-NER) > DNA repair protein (CSB/ERCC6)
Olea europaea, MapMan bin assignment (PLAZA 5.0)

Identifier: 14.6.2.2
Parent bin: DNA damage response > nucleotide excision repair (NER) > transcription-coupled nucleotide excision repair (TC-NER)

Genes assigned to this bin (1):
- Oeu039673.1
